# Carbohydrate metabolism > sucrose metabolism > regulation of sucrose/starch partitioning

Organism: Cenchrus purpureus
Source: MapMan bin assignment (PLAZA 5.0)

Carbohydrate metabolism > sucrose metabolism > regulation of sucrose/starch partitioning > bifunctional 6-phosphofructo-2-kinase and fructose-2,6-bisphosphatase (4):
GWHGAORA039297, GWHGAORA065429, GWHGAORA004342, GWHGAORA065430

Identifier: 3.1.5
Parent bin: Carbohydrate metabolism > sucrose metabolism
Child terms with annotated genes: Carbohydrate metabolism > sucrose metabolism > regulation of sucrose/starch partitioning > bifunctional 6-phosphofructo-2-kinase and fructose-2,6-bisphosphatase (4)
